Organism: Tessaracoccus lapidicaptus. Proteins placed by automatic annotation (unreviewed entries).

Sub-pathway: FAD from FMN
Step 1 of 1: FAD synthase (EC 2.7.7.2); riboflavin kinase (EC 2.7.1.26). Genes: BCR15_07500 (A0A1C0AKF9)
  FMN + ATP + H(+) = FAD + diphosphate [RHEA:17237]
  riboflavin + ATP = FMN + ADP + H(+) [RHEA:14357]

Pathway: FAD biosynthesis (cofactor biosynthesis) in Tessaracoccus lapidicaptus.
